Organism: Fusarium napiforme. Proteins placed by automatic annotation (unreviewed entries).

Member: ribonucleoside-diphosphate reductase (EC 1.17.4.1). Genes: FNAPI_13173 (A0A8H5MK59)
  a 2'-deoxyribonucleoside 5'-diphosphate + [thioredoxin]-disulfide + H2O = a ribonucleoside 5'-diphosphate + [thioredoxin]-dithiol [RHEA:23252]

Pathway: DNA replication (genetic information processing) in Fusarium napiforme.
